One subsystem of AGORA2 Bacteroides uniformis ERR2230106, a genome-scale metabolic model of Bacteroides uniformis ERR2230106, version 2.01: 4 reactions and 8 genes.

1. Oxaloacetate Decarboxylase, EC 1.1.1.38, 1.1.1.40, 4.1.1.-, 4.1.1.3
   H+ + Oxaloacetate → CO2 + Pyruvate  (cytosol)
   Genes: ERR2230106.contigs.RAST.CDS.2651 or (ERR2230106.contigs.RAST.CDS.2650 or ERR2230106.contigs.RAST.CDS.2314) or (ERR2230106.contigs.RAST.CDS.2649 or ERR2230106.contigs.RAST.CDS.4137)

2. ATP:(R)-Glycerate 3-Phosphotransferase Ec:2.7.1.31
   ATP + D-glycerate → 3-Phospho-D-glycerate + ADP + H+  (cytosol)
   Genes: ERR2230106.contigs.RAST.CDS.2381 or ERR2230106.contigs.RAST.CDS.4217

3. Isocitrate:NADP+ Oxidoreductase (Decarboxylating) Ec:1.1.1.42
   Isocitrate + NADP+ ⇌ oxalatosuccinate(3-) + H+ + NADPH  (cytosol)
   Genes: ERR2230106.contigs.RAST.CDS.3523

4. Oxalosuccinate:NADP+ Oxidoreductase (Decarboxylating) Ec:1.1.1.42
   oxalatosuccinate(3-) + H+ → 2-Oxoglutarate + CO2  (cytosol)
   Genes: ERR2230106.contigs.RAST.CDS.3523

Genes: ERR2230106.contigs.RAST.CDS.2651, ERR2230106.contigs.RAST.CDS.2650, ERR2230106.contigs.RAST.CDS.2314, ERR2230106.contigs.RAST.CDS.2649, ERR2230106.contigs.RAST.CDS.4137, ERR2230106.contigs.RAST.CDS.3523, ERR2230106.contigs.RAST.CDS.2381, ERR2230106.contigs.RAST.CDS.4217

Subsystem: Unassigned